# Oxidative phosphorylation - Marinobacter nauticus ATCC 49840
KEGG pathway mhc00190
Organism: Marinobacter nauticus ATCC 49840 (Prokaryotes > Bacteria > other Gammaproteobacteria > Marinobacter)
Projected from a reference pathway through KEGG orthologs, so not all of it need apply to this organism.
Class: Metabolism > Energy metabolism

Reactions
- Succinate + Quinone => Fumarate + Hydroquinone. Quinone + Succinate <=> Hydroquinone + Fumarate (R02164, EC 1.3.5.1). Catalysed by succinate dehydrogenase flavoprotein subunit: sdhA (MARHY2126); succinate dehydrogenase iron-sulfur subunit: sdhB (MARHY2125); succinate dehydrogenase cytochrome b subunit: sdhC (MARHY2128); succinate dehydrogenase membrane anchor subunit: sdhD (MARHY2127).

Other genes on the map
- ndh (MARHY0130): respiratory NADH dehydrogenase 2; cupric reductase [K03885; EC 1.6.5.9]
- petA (MARHY0774): Ubiquinol-cytochrome c reductase iron-sulfur subunit (Rieske iron-sulfur protein) (RISP) [K00411; EC 7.1.1.8]
- petB (MARHY0775): ubiquinol-cytochrome c reductase, cytochrome B [K00412]
- petC (MARHY0776): Ubiquinol-cytochrome c reductase, cytochrome c1 [K00413]
- cyoE (MARHY0056): protoheme IX farnesyltransferase (heme O biosynthesis) [K02257; EC 2.5.1.141]
- MARHY0051: Cytochrome c oxidase subunit III [K02276; EC 7.1.1.9]
- ctaD (MARHY0049): Cytochrome c oxidase, subunit I [K02274; EC 7.1.1.9]
- MARHY0048: Cytochrome c oxidase, subunit II (partial) [K02275; EC 7.1.1.9]
- MARHY0050: Cytochrome c oxidase assembly protein coxG [K02258]
- MARHY0055: putative Cytochrome oxidase assembly protein [K02259; EC 1.17.99.9]
- MARHY1521: Cytochrome c oxidase, cbb3-type, subunit I [K00404; EC 7.1.1.9]
- MARHY1520: Cytochrome c oxidase, cbb3-type, subunit II [K00405]
- MARHY1519: cytochrome c oxidase, cbb3-type, CcoQ subunit [K00407]
- ccoP (MARHY1518): Cytochrome c oxidase cbb3-type, diheme subunit [K00406]
- cioA (MARHY1809): ubiquinol oxidase subunit I, cyanide insensitive [K00425; EC 7.1.1.7]
- cioB (MARHY1808): ubiquinol oxidase subunit II, cyanide insensitive [K00426; EC 7.1.1.7]
- atpA (MARHY3832): F1 sector of membrane-bound ATP synthase, alpha subunit [K02111; EC 7.1.2.2, 7.2.2.1]
- atpD (MARHY3830): F1 sector of membrane-bound ATP synthase, beta subunit [K02112; EC 7.1.2.2, 7.2.2.1]
- atpG (MARHY3831): membrane-bound ATP synthase, F1 sector, gamma-subunit [K02115]
- atpH (MARHY3833): membrane-bound ATP synthase, F1 sector, delta-subunit [K02113]
- atpC (MARHY3829): membrane-bound ATP synthase, F1 sector, epsilon-subunit [K02114]
- atpB (MARHY3836): membrane-bound ATP synthase, F0 sector, subunit a, important for FO assembly [K02108]
- atpF (MARHY3834): membrane-bound ATP synthase, F0 sector, subunit b [K02109]
- atpE (MARHY3835): membrane-bound ATP synthase, F0 sector, subunit c [K02110]
- ppa (MARHY3320): inorganic pyrophosphatase [K01507; EC 3.6.1.1]
- ppk (MARHY3479): polyphosphate kinase [K00937; EC 2.7.4.1]

Modules complete in this genome
- Cytochrome c oxidase, cbb3-type (M00156)
- Succinate dehydrogenase, prokaryotes (M00149)
- Cytochrome bc1 complex respiratory unit (M00151)
- Cytochrome c oxidase, prokaryotes (M00155)
- F-type ATPase, prokaryotes and chloroplasts (M00157)
